Thecc1EG026195 targets
Theobroma cacao, PlantRegMap

Method: promoter scan with the factor's binding motif, no further support

Genes with the motif in their promoter (368):
Thecc1EG000159, Thecc1EG000181, Thecc1EG000207, Thecc1EG000263, Thecc1EG000335, Thecc1EG000387, Thecc1EG000565, Thecc1EG000632, Thecc1EG000671, Thecc1EG000672, Thecc1EG000703, Thecc1EG000741, Thecc1EG000771, Thecc1EG000961, Thecc1EG000974, Thecc1EG000980, Thecc1EG001338, Thecc1EG001359, Thecc1EG001508, Thecc1EG001583, Thecc1EG001593, Thecc1EG001595, Thecc1EG001639, Thecc1EG001884, Thecc1EG002168,
Thecc1EG002445, Thecc1EG002687, Thecc1EG002724, Thecc1EG002950, Thecc1EG003265, Thecc1EG003326, Thecc1EG003584, Thecc1EG004074, Thecc1EG004138, Thecc1EG004214, Thecc1EG004303, Thecc1EG004332, Thecc1EG004362, Thecc1EG004450, Thecc1EG004456, Thecc1EG004560, Thecc1EG004659, Thecc1EG004694, Thecc1EG004746, Thecc1EG004814, Thecc1EG004855, Thecc1EG004872, Thecc1EG004901, Thecc1EG004925, Thecc1EG005097,
Thecc1EG005379, Thecc1EG005382, Thecc1EG005391, Thecc1EG005539, Thecc1EG005686, Thecc1EG005704, Thecc1EG005809, Thecc1EG005903, Thecc1EG005907, Thecc1EG005932, Thecc1EG006184, Thecc1EG006200, Thecc1EG006451, Thecc1EG006498, Thecc1EG006537, Thecc1EG006538, Thecc1EG006548, Thecc1EG006808, Thecc1EG007125, Thecc1EG007140, Thecc1EG007184, Thecc1EG007244, Thecc1EG007349, Thecc1EG007431, Thecc1EG007432,
Thecc1EG007505, Thecc1EG007597, Thecc1EG007652, Thecc1EG007660, Thecc1EG007721, Thecc1EG007722, Thecc1EG007740, Thecc1EG008099, Thecc1EG008182, Thecc1EG008239, Thecc1EG008260, Thecc1EG008267, Thecc1EG008418, Thecc1EG009464, Thecc1EG009669, Thecc1EG010060, Thecc1EG010238, Thecc1EG010304, Thecc1EG010419, Thecc1EG010448, Thecc1EG010585, Thecc1EG010629, Thecc1EG010822, Thecc1EG010909, Thecc1EG011482,
Thecc1EG011498, Thecc1EG011520, Thecc1EG011521, Thecc1EG011621, Thecc1EG011715, Thecc1EG011756, Thecc1EG011775, Thecc1EG011854, Thecc1EG011855, Thecc1EG011898, Thecc1EG012013, Thecc1EG012293, Thecc1EG012401, Thecc1EG012524, Thecc1EG012568, Thecc1EG012710, Thecc1EG012821, Thecc1EG013605, Thecc1EG013707, Thecc1EG014301, Thecc1EG014468, Thecc1EG014477, Thecc1EG014764, Thecc1EG014860, Thecc1EG014915,
Thecc1EG014947, Thecc1EG014962, Thecc1EG015008, Thecc1EG015009, Thecc1EG015021, Thecc1EG015149, Thecc1EG015405, Thecc1EG015471, Thecc1EG015550, Thecc1EG015564, Thecc1EG015622, Thecc1EG015667, Thecc1EG015682, Thecc1EG015895, Thecc1EG016012, Thecc1EG016018, Thecc1EG016098, Thecc1EG016173, Thecc1EG016246, Thecc1EG016391, Thecc1EG016416, Thecc1EG016470, Thecc1EG016500, Thecc1EG016558, Thecc1EG016559,
Thecc1EG016714, Thecc1EG016720, Thecc1EG016727, Thecc1EG016845, Thecc1EG017179, Thecc1EG017275, Thecc1EG017376, Thecc1EG017467, Thecc1EG017687, Thecc1EG017884, Thecc1EG018393, Thecc1EG018518, Thecc1EG018529, Thecc1EG018661, Thecc1EG018679, Thecc1EG018856, Thecc1EG018924, Thecc1EG019018, Thecc1EG019092, Thecc1EG019150, Thecc1EG019590, Thecc1EG019648, Thecc1EG019801, Thecc1EG019920, Thecc1EG020046,
Thecc1EG020098, Thecc1EG020099, Thecc1EG020507, Thecc1EG020534, Thecc1EG020638, Thecc1EG020659, Thecc1EG020680, Thecc1EG020785, Thecc1EG020824, Thecc1EG020832, Thecc1EG020854, Thecc1EG020866, Thecc1EG020891, Thecc1EG020936, Thecc1EG020937, Thecc1EG020973, Thecc1EG020993, Thecc1EG021001, Thecc1EG021019, Thecc1EG021044, Thecc1EG021045, Thecc1EG021049, Thecc1EG021086, Thecc1EG021177, Thecc1EG021324,
Thecc1EG021361, Thecc1EG021367, Thecc1EG021368, Thecc1EG021559, Thecc1EG021588, Thecc1EG021718, Thecc1EG021835, Thecc1EG021878, Thecc1EG021984, Thecc1EG022014, Thecc1EG022089, Thecc1EG022161, Thecc1EG022205, Thecc1EG022388, Thecc1EG022397, Thecc1EG022481, Thecc1EG022490, Thecc1EG022508, Thecc1EG022515, Thecc1EG022516, Thecc1EG022597, Thecc1EG022977, Thecc1EG023575, Thecc1EG023799, Thecc1EG023896,
Thecc1EG024014, Thecc1EG024343, Thecc1EG024443, Thecc1EG024731, Thecc1EG024858, Thecc1EG025091, Thecc1EG025562, Thecc1EG025953, Thecc1EG026464, Thecc1EG026536, Thecc1EG026730, Thecc1EG026872, Thecc1EG027061, Thecc1EG027107, Thecc1EG027141, Thecc1EG027155, Thecc1EG027297, Thecc1EG027603, Thecc1EG027759, Thecc1EG028019, Thecc1EG028072, Thecc1EG028479, Thecc1EG028630, Thecc1EG028636, Thecc1EG028735,
Thecc1EG029029, Thecc1EG029247, Thecc1EG029380, Thecc1EG029658, Thecc1EG029688, Thecc1EG029743, Thecc1EG029744, Thecc1EG029805, Thecc1EG029860, Thecc1EG029892, Thecc1EG029901, Thecc1EG029910, Thecc1EG030005, Thecc1EG030107, Thecc1EG030261, Thecc1EG030448, Thecc1EG030505, Thecc1EG030814, Thecc1EG030884, Thecc1EG031083, Thecc1EG031138, Thecc1EG031324, Thecc1EG031512, Thecc1EG031530, Thecc1EG031531,
Thecc1EG031682, Thecc1EG031696, Thecc1EG031726, Thecc1EG032323, Thecc1EG032677, Thecc1EG033771, Thecc1EG033792, Thecc1EG033851, Thecc1EG033880, Thecc1EG033921, Thecc1EG033977, Thecc1EG033978, Thecc1EG034028, Thecc1EG034109, Thecc1EG034159, Thecc1EG034210, Thecc1EG034356, Thecc1EG034357, Thecc1EG034417, Thecc1EG034490, Thecc1EG034532, Thecc1EG034675, Thecc1EG034695, Thecc1EG034696, Thecc1EG034739,
Thecc1EG034753, Thecc1EG034834, Thecc1EG035449, Thecc1EG035511, Thecc1EG035706, Thecc1EG036220, Thecc1EG036292, Thecc1EG036313, Thecc1EG036983, Thecc1EG037230, Thecc1EG037243, Thecc1EG037254, Thecc1EG037428, Thecc1EG037547, Thecc1EG037686, Thecc1EG037790, Thecc1EG037826, Thecc1EG037911, Thecc1EG038126, Thecc1EG038452, Thecc1EG038494, Thecc1EG039217, Thecc1EG039741, Thecc1EG039859, Thecc1EG040028,
Thecc1EG040721, Thecc1EG041075, Thecc1EG041286, Thecc1EG041350, Thecc1EG041383, Thecc1EG041447, Thecc1EG041475, Thecc1EG041492, Thecc1EG041840, Thecc1EG041906, Thecc1EG041907, Thecc1EG041929, Thecc1EG042216, Thecc1EG042221, Thecc1EG042222, Thecc1EG042259, Thecc1EG042286, Thecc1EG042287, Thecc1EG042910, Thecc1EG042955, Thecc1EG043211, Thecc1EG043251, Thecc1EG043265, Thecc1EG043307, Thecc1EG043348,
Thecc1EG043538, Thecc1EG043548, Thecc1EG043753, Thecc1EG044253, Thecc1EG044746, Thecc1EG044756, Thecc1EG045138, Thecc1EG045151, Thecc1EG045586, Thecc1EG046023, Thecc1EG046110, Thecc1EG046404, Thecc1EG046425, Thecc1EG046783, Thecc1EG046830, Thecc1EG046838, Thecc1EG046839, Thecc1EG047025
